A KEGG organism pathway
Organism: Ligilactobacillus animalis (Prokaryotes > Bacteria > Bacilli > Ligilactobacillus)
Derived from the reference map by orthology, which does not show that the pathway is active here.
Only part of this genome's gene assignments is listed here.

Reactions:
* (R)-Mevalonate => (R)-5-Phosphomevalonate. ATP + (R)-Mevalonate <=> ADP + (R)-5-Phosphomevalonate (R02245, EC 2.7.1.36). Catalysed by mevalonate kinase: mvk (FAX13_05305).
* (R)-5-Diphosphomevalonate => Isopentenyl diphosphate. ATP + (R)-5-Diphosphomevalonate <=> ADP + Orthophosphate + Isopentenyl diphosphate + CO2 (R01121, EC 4.1.1.33). Catalysed by diphosphomevalonate decarboxylase: mvaD (FAX13_05310).

The pathway described above: Terpenoid backbone biosynthesis - Ligilactobacillus animalis
KEGG pathway lani00900
Class: Metabolism > Metabolism of terpenoids and polyketides
